Phosphatidylethanolamine biosynthesis in Paenibacillus stellifer

Class: Phospholipid metabolism. Proteins placed by automatic annotation (unreviewed entries).

Other members. Genes: PSTEL_21440 (A0A089N917)
